Gut microbiome atlas model msp_0972: Glycolysis / Gluconeogenesis
Organism: unclassified Prevotellaceae (metagenomic species pangenome msp_0972)
16 reactions.
The model file names no subsystems; reactions are grouped by the subsystem or pathway that their identifiers have in BiGG, VMH, KEGG or MetaCyc, so a group may be only a fragment of its pathway.

1. ATP:oxaloacetate carboxy-lyase (transphosphorylating) (rxn00247), EC 4.1.1.49
   ATP + Oxaloacetate + H+ -> ADP + CO2 + Phosphoenolpyruvate  (cytosol)

2. ATP:pyruvate O2-phosphotransferase (rxn00148), EC 2.7.1.40
   ADP + Phosphoenolpyruvate -> ATP + Pyruvate  (cytosol)

3. pyruvate:thiamin diphosphate acetaldehydetransferase (rxn00011), EC 1.2.4.1, 2.2.1.6, 4.1.1.1
   Pyruvate + TPP + H+ -> CO2 + 2-Hydroxyethyl-ThPP  (cytosol)

4. (S)-Lactate:NAD+ oxidoreductase (rxn00499), EC 1.1.1.27
   NADH + Pyruvate + H+ -> NAD + L-Lactate  (cytosol)

5. pyruvate:ferredoxin 2-oxidoreductase (CoA-acetylating) (rxn13974), EC 1.2.7.1
   CoA + Pyruvate + 2 Oxidizedferredoxin -> CO2 + Acetyl-CoA + 2 H+ + 2 Reducedferredoxin  (cytosol)

6. alpha-D-Glucose 1-phosphate 1,6-phosphomutase (rxn00704), EC 5.4.2.2, 5.4.2.5
   Glucose-1-phosphate <-> D-glucose-6-phosphate  (cytosol)

7. alpha-D-Glucose 6-phosphate ketol-isomerase (rxn01977), EC 5.1.3.15, 5.3.1.9
   D-glucose-6-phosphate <-> beta-D-Glucose 6-phosphate  (cytosol)

8. beta-D-Glucose 6-phosphate ketol-isomerase (rxn02380), EC 5.3.1.9
   beta-D-Glucose 6-phosphate <-> D-fructose-6-phosphate  (cytosol)

9. D-Glyceraldehyde-3-phosphate ketol-isomerase (rxn00747), EC 5.3.1.1
   Glyceraldehyde3-phosphate <-> Glycerone-phosphate  (cytosol)

10. D-Glyceraldehyde-3-phosphate:NAD+ oxidoreductase(phosphorylating) (rxn00781), EC 1.2.1.12, 1.2.1.13, 1.2.1.59
   NAD + Phosphate + Glyceraldehyde3-phosphate <-> NADH + 1,3-Bisphospho-D-glycerate  (cytosol)

11. ATP:3-phospho-D-glycerate 1-phosphotransferase (rxn01100), EC 2.7.2.3
   ADP + 1,3-Bisphospho-D-glycerate -> ATP + H+ + 3-Phosphoglycerate  (cytosol)

12. 2-Phospho-D-glycerate 2,3-phosphomutase (rxn01106), EC 5.4.2.1, 5.4.2.4
   2-Phospho-D-glycerate <-> 3-Phosphoglycerate  (cytosol)

13. alpha-D-Glucose 1-epimerase (rxn01171), EC 5.1.3.3
   D-Glucose <-> beta-D-Glucose  (cytosol)

14. ATP:D-glucose 6-phosphotransferase (rxn01169), EC 2.7.1.1, 2.7.1.2
   ATP + beta-D-Glucose -> ADP + beta-D-Glucose 6-phosphate  (cytosol)

15. Arbutin 6-phosphate glucohydrolase (rxn03481), EC 3.2.1.86
   H2O + Arbutin-6P -> Quinol + beta-D-Glucose 6-phosphate  (cytosol)

16. Salicin 6-phosphate glucohydrolase (rxn03482), EC 3.2.1.86
   H2O + Salicin-6P -> beta-D-Glucose 6-phosphate + Saligenin  (cytosol)